Pentose phosphate pathway in unclassified Blautia (metagenomic species pangenome msp_0489)
Subsystem of Gut microbiome atlas model msp_0489, a genome-scale metabolic model of unclassified Blautia (metagenomic species pangenome msp_0489). It holds 14 reactions.
The model file names no subsystems; reactions are grouped by the subsystem or pathway that their identifiers have in BiGG, VMH, KEGG or MetaCyc, so a group may be only a fragment of its pathway.

1. ATP:D-ribose 5-phosphotransferase, EC 2.7.1.15
   ATP + D-Ribose → ADP + ribose-5-phosphate  (cytosol)

2. ATP:D-ribose-5-phosphate pyrophosphotransferase, EC 2.7.6.1
   ATP + ribose-5-phosphate → AMP + PRPP  (cytosol)

3. D-Ribose-5-phosphate ketol-isomerase, EC 5.3.1.6
   ribose-5-phosphate ⇌ D-Ribulose5-phosphate  (cytosol)

4. D-Ribulose-5-phosphate 3-epimerase, EC 5.1.3.1
   D-Ribulose5-phosphate ⇌ D-Xylulose5-phosphate  (cytosol)

5. D-Ribose 1,5-phosphomutase, EC 5.4.2.2, 5.4.2.7
   Ribose 1-phosphate ⇌ ribose-5-phosphate  (cytosol)

6. ATP:2-dehydro-3-deoxy-D-gluconate 6-phosphotransferase, EC 2.7.1.45
   ATP + 2-keto-3-deoxygluconate → ADP + 2-Keto-3-deoxy-6-phosphogluconate  (cytosol)

7. 2-dehydro-3-deoxy-D-gluconate-6-phosphate, EC 4.1.2.14
   2-Keto-3-deoxy-6-phosphogluconate ⇌ Pyruvate + Glyceraldehyde3-phosphate  (cytosol)

8. 2-Deoxy-D-ribose-5-phosphate acetaldehyde-lyase, EC 4.1.2.4
   deoxyribose-5-phosphate ⇌ Acetaldehyde + Glyceraldehyde3-phosphate  (cytosol)

9. Sedoheptulose-7-phosphate:D-glyceraldehyde-3-phosphate, EC 2.2.1.1
   Glyceraldehyde3-phosphate + Sedoheptulose7-phosphate → ribose-5-phosphate + D-Xylulose5-phosphate  (cytosol)

10. Sedoheptulose-7-phosphate:D-glyceraldehyde-3-phosphate, EC 2.2.1.2
   Glyceraldehyde3-phosphate + Sedoheptulose7-phosphate ⇌ D-fructose-6-phosphate + D-Erythrose4-phosphate  (cytosol)

11. 6-Phospho-D-glucono-1,5-lactone lactonohydrolase, EC 3.1.1.31
   H2O + 6-phospho-D-glucono-1-5-lactone → H+ + 6-Phospho-D-gluconate  (cytosol)

12. 2-Deoxy-D-ribose 1-phosphate 1,5-phosphomutase, EC 5.4.2.7
   deoxyribose-1-phosphate ⇌ deoxyribose-5-phosphate  (cytosol)

13. Deoxyribokinase, EC 2.7.1.15
   ADP + deoxyribose-5-phosphate ⇌ ATP + Thyminose  (cytosol)

14. glycerate kinase, EC 2.7.1.31
   ATP + Glycerate → ADP + 2-Phospho-D-glycerate  (cytosol)